Organism: Sphingomonas psychrotolerans. Proteins placed by automatic annotation (unreviewed entries).

Sub-pathway: CoA from (R)-pantothenate
Step 1 of 5: pantothenate kinase (EC 2.7.1.33). Genes: coaX (CVN68_04440, A0A2K8MBQ1)
  (R)-pantothenate + ATP = (R)-4'-phosphopantothenate + ADP + H(+) [RHEA:16373]
Step 3 of 5: phosphopantothenoylcysteine decarboxylase (EC 4.1.1.36); phosphopantothenate--cysteine ligase (CTP) (EC 6.3.2.5). Genes: coaBC (CVN68_22030, A0A2K8MKA0)
  N-[(R)-4-phosphopantothenoyl]-L-cysteine + H(+) = (R)-4'-phosphopantetheine + CO2 [RHEA:16793]
  (R)-4'-phosphopantothenate + L-cysteine + CTP = N-[(R)-4-phosphopantothenoyl]-L-cysteine + CMP + diphosphate + H(+) [RHEA:19397]
Step 4 of 5: pantetheine-phosphate adenylyltransferase (EC 2.7.7.3). Genes: coaD (CVN68_16250, A0A2K8MHF0)
  (R)-4'-phosphopantetheine + ATP + H(+) = 3'-dephospho-CoA + diphosphate [RHEA:19801]
Step 5 of 5: dephospho-CoA kinase (EC 2.7.1.24). Genes: coaE (CVN68_14985, A0A2K8MGU5)
  3'-dephospho-CoA + ATP = ADP + CoA + H(+) [RHEA:18245]

Pathway: coenzyme A biosynthesis (cofactor biosynthesis) in Sphingomonas psychrotolerans.
